A KEGG organism pathway
Organism: Streptomyces formicae (Prokaryotes > Bacteria > Actinomycetota > Streptomyces)
The steps and any description are KEGG's general ones. This genome's genes are matched to them by orthology.

## Reaction sequence 1
Step 1: Pyruvate + Thiamin diphosphate => 2-(alpha-Hydroxyethyl)thiamine diphosphate. Pyruvate + Thiamin diphosphate <=> 2-(alpha-Hydroxyethyl)thiamine diphosphate + CO2 (R00014, EC 1.2.4.1). Catalysed by pyruvate dehydrogenase E1 component: KY5_0932, KY5_2168, KY5_2447.
Step 2: 2-(alpha-Hydroxyethyl)thiamine diphosphate + Enzyme N6-(lipoyl)lysine <=> [Dihydrolipoyllysine-residue acetyltransferase] S-acetyldihydrolipoyllysine + Thiamin diphosphate (R03270, EC 1.2.4.1). Catalysed by pyruvate dehydrogenase E1 component: KY5_0932, KY5_2168, KY5_2447.
Step 3: [Dihydrolipoyllysine-residue acetyltransferase] S-acetyldihydrolipoyllysine <=> Acetyl-CoA + Enzyme N6-(dihydrolipoyl)lysine. Acetyl-CoA + Enzyme N6-(dihydrolipoyl)lysine <=> CoA + [Dihydrolipoyllysine-residue acetyltransferase] S-acetyldihydrolipoyllysine (R02569, EC 2.3.1.12). Catalysed by pyruvate dehydrogenase E2 component (dihydrolipoyllysine-residue acetyltransferase): KY5_2166.
Alternative to steps 1-3: Pyruvate => Acetyl-CoA. Pyruvate + CoA + NAD+ <=> Acetyl-CoA + CO2 + NADH + H+ (R00209, EC 1.2.1.104). Catalysed by pyruvate dehydrogenase E1 component: KY5_0932, KY5_2168, KY5_2447; dihydrolipoyl dehydrogenase: KY5_0322, KY5_2165; pyruvate dehydrogenase E2 component (dihydrolipoyllysine-residue acetyltransferase): KY5_2166. Alternatively: 2 Reduced ferredoxin + Acetyl-CoA + CO2 + 2 H+ <=> 2 Oxidized ferredoxin + Pyruvate + CoA (R01196, EC 1.2.7.11). Catalysed by 2-oxoglutarate/2-oxoacid ferredoxin oxidoreductase subunit alpha: KY5_4744c; 2-oxoglutarate/2-oxoacid ferredoxin oxidoreductase subunit beta: KY5_4743c.
Step 4: Enzyme N6-(dihydrolipoyl)lysine <=> Enzyme N6-(lipoyl)lysine. Enzyme N6-(dihydrolipoyl)lysine + NAD+ <=> Enzyme N6-(lipoyl)lysine + NADH + H+ (R07618, EC 1.8.1.4). Catalysed by dihydrolipoyl dehydrogenase: KY5_0322, KY5_2165.

## Reaction sequence 2
Step 1: Acetyl-CoA <=> Acetyl phosphate. Acetyl-CoA + Orthophosphate <=> CoA + Acetyl phosphate (R00230, EC 2.3.1.8). Catalysed by phosphate acetyltransferase: KY5_5551c.
Step 2: Acetyl phosphate <=> Acetate. ATP + Acetate <=> ADP + Acetyl phosphate (R00315, EC 2.7.2.1). Catalysed by acetate kinase: KY5_5550c.

## Reaction sequence 3
Step 1: Phosphoenolpyruvate + CO2 => Oxaloacetate. Orthophosphate + Oxaloacetate <=> H2O + Phosphoenolpyruvate + CO2 (R00345, EC 4.1.1.31). Catalysed by phosphoenolpyruvate carboxylase: KY5_3330c.
Step 2: Oxaloacetate <=> (S)-Malate. (S)-Malate + NAD+ <=> Oxaloacetate + NADH + H+ (R00342, EC 1.1.1.37). Catalysed by malate dehydrogenase: KY5_4913.

## Further reactions
Pyruvate <=> Phosphoenolpyruvate. ATP + Pyruvate + Orthophosphate <=> AMP + Phosphoenolpyruvate + Diphosphate (R00206, EC 2.7.9.1). Catalysed by pyruvate, orthophosphate dikinase: KY5_2558.
Phosphoenolpyruvate => Pyruvate. ATP + Pyruvate <=> ADP + Phosphoenolpyruvate (R00200, EC 2.7.1.40). Catalysed by pyruvate kinase: KY5_1972c, KY5_5549c.
Acetyl phosphate => Acetate. Acetyl phosphate + H2O <=> Acetate + Orthophosphate (R00317, EC 3.6.1.7). Catalysed by acylphosphatase: KY5_5758.
Acetate <=> Acetyl-CoA. ATP + Acetate + CoA <=> ADP + Acetyl-CoA + Orthophosphate (R00229, EC 6.2.1.13). Catalysed by acetate---CoA ligase (ADP-forming): KY5_3535.
Acetyl-CoA + Formate <=> Pyruvate. Acetyl-CoA + Formate <=> CoA + Pyruvate (R00212, EC 2.3.1.54). Catalysed by formate C-acetyltransferase: KY5_3395c.
Acetate <=> Acetyl adenylate. ATP + Acetate <=> Diphosphate + Acetyl adenylate (R00316, EC 6.2.1.1). Catalysed by acetyl-CoA synthetase: KY5_4346c, KY5_6513.
Acetyl adenylate <=> Acetyl-CoA. Acetyl adenylate + CoA <=> AMP + Acetyl-CoA (R00236, EC 6.2.1.1). Catalysed by acetyl-CoA synthetase: KY5_4346c, KY5_6513.
Acetyl-CoA => Acetoacetyl-CoA. 2 Acetyl-CoA <=> CoA + Acetoacetyl-CoA (R00238, EC 2.3.1.9). Catalysed by acetyl-CoA C-acetyltransferase: KY5_3277, KY5_4612, KY5_5517, KY5_7097, KY5_7681.
Acetyl-CoA => (S)-Malate. (S)-Malate + CoA <=> Acetyl-CoA + H2O + Glyoxylate (R00472, EC 2.3.3.9). Catalysed by malate synthase: KY5_6603c.
(S)-Malate <=> Pyruvate. (S)-Malate + NAD+ <=> Pyruvate + CO2 + NADH + H+ (R00214, EC 1.1.1.38). Catalysed by malate dehydrogenase (oxaloacetate-decarboxylating): KY5_3108c, KY5_5403.
Pyruvate => Acetate. Pyruvate + Ubiquinone + H2O <=> Acetate + Ubiquinol + CO2 (R03145, EC 1.2.5.1). Catalysed by pyruvate dehydrogenase (quinone): KY5_6387, KY5_7560c.
Acetyl-CoA => Malonyl-CoA. ATP + Acetyl-CoA + HCO3- <=> ADP + Orthophosphate + Malonyl-CoA (R00742, EC 6.4.1.2). Catalysed by acetyl-CoA carboxylase, biotin carboxylase subunit: KY5_6661c; acetyl-CoA carboxylase biotin carboxyl carrier protein: KY5_6665c; acetyl-CoA/propionyl-CoA/long-chain acyl-CoA carboxylase, biotin carboxylase, biotin carboxyl carrier protein: KY5_5057c.
Acetyl-CoA => alpha-Isopropylmalate. alpha-Isopropylmalate + CoA <=> Acetyl-CoA + 3-Methyl-2-oxobutanoic acid + H2O (R01213, EC 2.3.3.13). Catalysed by 2-isopropylmalate synthase: KY5_2643c, KY5_5612, KY5_5702.
(R)-Lactate => Pyruvate. (R)-Lactate + Acceptor <=> Pyruvate + Reduced acceptor (R00297, EC 1.1.99.6). Catalysed by D-lactate dehydrogenase: KY5_0520.
(R)-Lactate <=> Pyruvate. (R)-Lactate + NAD+ <=> Pyruvate + NADH + H+ (R00704, EC 1.1.1.28). Catalysed by D-lactate dehydrogenase: KY5_2101c.
Phosphoenolpyruvate => Pyruvate. Nucleoside triphosphate + Pyruvate <=> NDP + Phosphoenolpyruvate (R02320, EC 2.7.1.40). Catalysed by pyruvate kinase: KY5_1972c, KY5_5549c.
Oxaloacetate <=> Phosphoenolpyruvate. GTP + Oxaloacetate <=> GDP + Phosphoenolpyruvate + CO2 (R00431, EC 4.1.1.32). Catalysed by phosphoenolpyruvate carboxykinase (GTP): KY5_5116.
Oxaloacetate <=> Phosphoenolpyruvate. ITP + Oxaloacetate <=> IDP + Phosphoenolpyruvate + CO2 (R00726, EC 4.1.1.32). Catalysed by phosphoenolpyruvate carboxykinase (GTP): KY5_5116.
(S)-Malate <=> Fumarate. (S)-Malate <=> Fumarate + H2O (R01082, EC 4.2.1.2). Catalysed by fumarate hydratase, class I: KY5_5170c; fumarate hydratase, class II: KY5_5168c.
(S)-Lactate => Acetate. (S)-Lactate + Oxygen <=> Acetate + CO2 + H2O (R00319, EC 1.13.12.4). Catalysed by lactate 2-monooxygenase: KY5_0994.
Ethanol <=> Acetaldehyde. Ethanol + NADP+ <=> Acetaldehyde + NADPH + H+ (R00746, EC 1.1.1.2). Catalysed by alcohol dehydrogenase (NADP+): KY5_1056, KY5_5087c.
Acetaldehyde <=> Acetyl-CoA. Acetaldehyde + CoA + NAD+ <=> Acetyl-CoA + NADH + H+ (R00228, EC 1.2.1.10). Catalysed by acetaldehyde dehydrogenase / alcohol dehydrogenase: KY5_1622c.
Acetaldehyde <=> Acetate. Acetaldehyde + NAD+ + H2O <=> Acetate + NADH + H+ (R00710, EC 1.2.1.3). Catalysed by aldehyde dehydrogenase (NAD+): KY5_1575c, KY5_2391c, KY5_4437, KY5_5045c.
Acetaldehyde <=> Acetate. Acetaldehyde + NADP+ + H2O <=> Acetate + NADPH + H+ (R00711, EC 1.2.1.-). Catalysed by aldehyde dehydrogenase: KY5_0560.
Ethanol <=> Acetaldehyde. Ethanol + NAD+ <=> Acetaldehyde + NADH + H+ (R00754, EC 1.1.1.1). Catalysed by S-(hydroxymethyl)glutathione dehydrogenase / alcohol dehydrogenase: KY5_1574c, KY5_2365c; acetaldehyde dehydrogenase / alcohol dehydrogenase: KY5_1622c; alcohol dehydrogenase, propanol-preferring: KY5_0916c.
(R)-S-Lactoylglutathione => (R)-Lactate. (R)-S-Lactoylglutathione + H2O <=> Glutathione + (R)-Lactate (R01736, EC 3.1.2.6). Catalysed by hydroxyacylglutathione hydrolase: KY5_1294c.

The pathway described above: Pyruvate metabolism - Streptomyces formicae
KEGG pathway sfk00620
Class: Metabolism > Carbohydrate metabolism

## Modules complete in this genome
Phosphate acetyltransferase-acetate kinase pathway, acetyl-CoA => acetate (M00579)
CAM (Crassulacean acid metabolism), dark (M00168)
Pyruvate oxidation, pyruvate => acetyl-CoA (M00307)
